Protoheme biosynthesis in Litchfieldella anticariensis FP35 = DSM 16096

Class: Porphyrin-containing compound metabolism. Proteins placed by automatic annotation (unreviewed entries).

Sub-pathway: protoheme from protoporphyrin-IX
Step 1 of 1: protoporphyrin ferrochelatase (EC 4.98.1.1); coproporphyrin ferrochelatase (EC 4.99.1.9). Genes: hemH (L861_21765, S2KR39)
  heme b + 2 H(+) = protoporphyrin IX + Fe(2+) [RHEA:22584]
  Fe-coproporphyrin III + 2 H(+) = coproporphyrin III + Fe(2+) [RHEA:49572]

Not placed at a step:
Other members. Genes: L861_07845 (S2KXB4)
